Organism: Aegilops tauschii
Source: MapMan bin assignment (PLAZA 5.0)

Genes assigned to this bin (2):
- AET5Gv20241300
- AET5Gv21082300

MapMan bin: Chromatin organisation > nucleosome remodeling > INO80 chromatin remodeling complex > component IES2
Identifier: 12.4.3.5
Parent bin: Chromatin organisation > nucleosome remodeling > INO80 chromatin remodeling complex
